UMP biosynthesis via de novo pathway in Thermococcus barophilus MP

Class: Pyrimidine metabolism. Proteins placed by automatic annotation (unreviewed entries).

Sub-pathway: (S)-dihydroorotate from bicarbonate
Step 2 of 3: aspartate carbamoyltransferase (EC 2.1.3.2). Genes: pyrB (TERMP_01434, F0LI09)
  carbamoyl phosphate + L-aspartate = N-carbamoyl-L-aspartate + phosphate + H(+) [RHEA:20013]
Step 3 of 3: dihydroorotase (EC 3.5.2.3). Genes: pyrC (TERMP_01688, F0LJM1)
  (S)-dihydroorotate + H2O = N-carbamoyl-L-aspartate + H(+) [RHEA:24296]

Sub-pathway: orotate from (S)-dihydroorotate (NAD(+) route)
Step 1 of 1: dihydroorotate dehydrogenase (NAD(+)) (EC 1.3.1.14). Genes: pyrD (TERMP_01532, F0LIQ5)
  (S)-dihydroorotate + NAD(+) = orotate + NADH + H(+) [RHEA:13513]
  (S)-dihydroorotate + A = orotate + AH2 [RHEA:18073]

Sub-pathway: UMP from orotate
Step 1 of 2: orotate phosphoribosyltransferase (EC 2.4.2.10). Genes: pyrE (TERMP_01955, F0LL22)
  orotidine 5'-phosphate + diphosphate = orotate + 5-phospho-alpha-D-ribose 1-diphosphate [RHEA:10380]
Step 2 of 2: orotidine-5'-phosphate decarboxylase (EC 4.1.1.23). Genes: pyrF (TERMP_01290, F0LHD8)
  orotidine 5'-phosphate + H(+) = UMP + CO2 [RHEA:11596]
